Pathway: Viral life cycle - HIV-1 - Saccharopolyspora erythraea
KEGG pathway sen03250
Organism: Saccharopolyspora erythraea (Prokaryotes > Bacteria > Actinomycetota > Saccharopolyspora)
Projected from a reference pathway through KEGG orthologs, so not all of it need apply to this organism.
Class: Genetic Information Processing > Information processing in viruses

Genes
  SACE_0034: putative peptidyl-prolyl cis-trans isomerase [K03767; EC 5.2.1.8]
